Adenosylcobalamin biosynthesis in Prochlorococcus marinus subsp. pastoris str. CCMP1986

Class: Cofactor biosynthesis. Proteins placed by automatic annotation (unreviewed entries).

Sub-pathway: adenosylcobalamin from cob(II)yrinate a,c-diamide
Step 5 of 7: adenosylcobinamide-phosphate guanylyltransferase (EC 2.7.7.62); adenosylcobinamide kinase (EC 2.7.1.156). Genes: cobU/cobP (PMM0863, Q7V1K3)
  adenosylcob(III)inamide phosphate + GTP + H(+) = adenosylcob(III)inamide-GDP + diphosphate [RHEA:22712]
  adenosylcob(III)inamide + GTP = adenosylcob(III)inamide phosphate + GDP + H(+) [RHEA:15765]
  adenosylcob(III)inamide + ATP = adenosylcob(III)inamide phosphate + ADP + H(+) [RHEA:15769]
Step 7 of 7: adenosylcobinamide-GDP ribazoletransferase (EC 2.7.8.26). Genes: CobS (PMM0270, Q7V324)
  alpha-ribazole + adenosylcob(III)inamide-GDP = adenosylcob(III)alamin + GMP + H(+) [RHEA:16049]
  alpha-ribazole 5'-phosphate + adenosylcob(III)inamide-GDP = adenosylcob(III)alamin 5'-phosphate + GMP + H(+) [RHEA:23560]

Not placed at a step:
Other members. Genes: cobH (PMM1646, Q7TU22), cbiG/cobJ fusion (PMM1525, Q7TU33), cobI/cbiL (PMM0389, Q7TUE0), cobD (PMM1316, Q7V0E9), cobL (PMM1268, Q7V0I9), PMM0503 (Q7V2H4)
